One subsystem of Path2Models BMID000000141642, a genome-scale metabolic model of Naegleria gruberi strain NEG-M: 1 reaction and 1 gene.
The model assigns no subsystems; reactions are grouped by the KEGG pathway of their KEGG reaction, so a group may be only a fragment of its pathway. Arrows are two-way because the pipeline did not curate directions.

1. (S)-3-Hydroxybutanoyl-CoA:NADP+ oxidoreductase, EC 1.1.1.157, 1.1.1.35
   H(+) + acetoacetyl-CoA(4-) + NADPH <-> (S)-3-hydroxybutanoyl-CoA(4-) + NADP(+)  (intracellular)
   Genes: NAEGRDRAFT_38363
   KEGG R01976

Subsystem: Benzoate degradation